Organism: Derxia gummosa DSM 723. Proteins placed by automatic annotation (unreviewed entries).

Member: cysteine desulfurase (EC 2.8.1.7). Genes: iscS (A0A8B6X1X4)
  (sulfur carrier)-H + L-cysteine = (sulfur carrier)-SH + L-alanine [RHEA:43892]

Pathway: iron-sulfur cluster biosynthesis (cofactor biosynthesis) in Derxia gummosa DSM 723.
